# Predicted complex ERI3-MT1F-SPX
Organism: Homo sapiens
Complex Portal accession: CPX-22693

Components:
1. ERI3 (ERI1 exoribonuclease 3, UniProt O43414)
2. MT1F (Metallothionein-1F, UniProt P04733)
3. SPX (Spexin, UniProt Q9BT56)

hu.MAP: huMAP3_11298.1
Evidence: machine learning method evidence used in automatic assertion (ECO:0008004)